Pathway: Phenylalanine metabolism - Kluyvera ascorbata
KEGG pathway kas00360
Organism: Kluyvera ascorbata (Prokaryotes > Bacteria > Enterobacteria > Kluyvera)
Derived from the reference map by orthology, which does not show that the pathway is active here.
Class: Metabolism > Amino acid metabolism

[Trans-cinnamate degradation, trans-cinnamate => acetyl-CoA (module M00545, complete in this genome)]
(1) trans-Cinnamate => cis-3-(3-Carboxyethenyl)-3,5-cyclohexadiene-1,2-diol. trans-Cinnamate + Oxygen + NADH + H+ <=> cis-3-(3-Carboxyethenyl)-3,5-cyclohexadiene-1,2-diol + NAD+ (R06783, EC 1.14.12.19). Catalysed by 3-phenylpropionate/trans-cinnamate dioxygenase ferredoxin reductase component: KATP_07620, hcaD (KATP_11270); 3-phenylpropionate/trans-cinnamate dioxygenase subunit alpha: hcaE (KATP_11310); 3-phenylpropionate/trans-cinnamate dioxygenase subunit beta: hcaF (KATP_11300); 3-phenylpropionate/trans-cinnamate dioxygenase ferredoxin component: hcaC (KATP_11290).
(2) cis-3-(3-Carboxyethenyl)-3,5-cyclohexadiene-1,2-diol => trans-2,3-Dihydroxycinnamate. cis-3-(3-Carboxyethenyl)-3,5-cyclohexadiene-1,2-diol + NAD+ <=> trans-2,3-Dihydroxycinnamate + NADH + H+ (R06785, EC 1.3.1.87). Catalysed by 2,3-dihydroxy-2,3-dihydrophenylpropionate dehydrogenase: hcaB (KATP_11280).
(3) From the substrate of step 1: trans-Cinnamate => trans-3-Hydroxycinnamate. Reaction R06781. No gene is listed for this step.
(4) trans-3-Hydroxycinnamate => trans-2,3-Dihydroxycinnamate. trans-3-Hydroxycinnamate + Oxygen + NADH + H+ <=> trans-2,3-Dihydroxycinnamate + H2O + NAD+ (R06787, EC 1.14.13.127). Catalysed by 3-(3-hydroxy-phenyl)propionate hydroxylase: mhpA (KATP_20170).
(5) trans-2,3-Dihydroxycinnamate => 2-Hydroxy-6-ketononatrienedioate. trans-2,3-Dihydroxycinnamate + Oxygen <=> 2-Hydroxy-6-ketononatrienedioate (R06788, EC 1.13.11.16). Catalysed by 2,3-dihydroxyphenylpropionate 1,2-dioxygenase: mhpB (KATP_20180).
(6) 2-Hydroxy-6-ketononatrienedioate => 2-Hydroxy-2,4-pentadienoate. 2-Hydroxy-6-ketononatrienedioate + H2O <=> 2-Hydroxy-2,4-pentadienoate + Fumarate (R06789, EC 3.7.1.14). Catalysed by 2-hydroxy-6-oxonona-2,4-dienedioate hydrolase: mhpC (KATP_20190).
(7) 2-Hydroxy-2,4-pentadienoate => 4-Hydroxy-2-oxopentanoate. 2-Hydroxy-2,4-pentadienoate + H2O <=> 4-Hydroxy-2-oxopentanoate (R02601, EC 4.2.1.80). Catalysed by 2-keto-4-pentenoate hydratase: mhpD (KATP_20200).
(8) 4-Hydroxy-2-oxopentanoate => Acetaldehyde. Acetaldehyde + Pyruvate <=> 4-Hydroxy-2-oxopentanoate (R00750, EC 4.1.3.39). Catalysed by 4-hydroxy 2-oxovalerate aldolase: mhpE (KATP_20220).
(9) Acetaldehyde <=> Acetyl-CoA. Acetaldehyde + CoA + NAD+ <=> Acetyl-CoA + NADH + H+ (R00228, EC 1.2.1.10). Catalysed by acetaldehyde dehydrogenase: mhpF (KATP_20210).

[Phenylacetate degradation, phenylaxetate => acetyl-CoA/succinyl-CoA (module M00878, partly present)]
(1) Phenylacetic acid => Phenylacetyl-CoA. Reaction R02539. No gene is listed for this step.
(2) Phenylacetyl-CoA => 2-(1,2-Epoxy-1,2-dihydrophenyl)acetyl-CoA. Phenylacetyl-CoA + Oxygen + NADPH + H+ <=> 2-(1,2-Epoxy-1,2-dihydrophenyl)acetyl-CoA + H2O + NADP+ (R09838, EC 1.14.13.149). Catalysed by ring-1,2-phenylacetyl-CoA epoxidase subunit PaaA: paaA (KATP_22090); ring-1,2-phenylacetyl-CoA epoxidase subunit PaaB: paaB (KATP_22100); ring-1,2-phenylacetyl-CoA epoxidase subunit PaaC: KATP_22110; ring-1,2-phenylacetyl-CoA epoxidase subunit PaaD: KATP_22120; ring-1,2-phenylacetyl-CoA epoxidase subunit PaaE: KATP_22130.
(3) 2-(1,2-Epoxy-1,2-dihydrophenyl)acetyl-CoA <=> 2-Oxepin-2(3H)-ylideneacetyl-CoA (R09837, EC 5.3.3.18). Catalysed by 2-(1,2-epoxy-1,2-dihydrophenyl)acetyl-CoA isomerase: KATP_22150.
(4) 2-Oxepin-2(3H)-ylideneacetyl-CoA => 3-Oxo-5,6-dehydrosuberyl-CoA semialdehyde. 2-Oxepin-2(3H)-ylideneacetyl-CoA + H2O <=> 3-Oxo-5,6-dehydrosuberyl-CoA semialdehyde (R09836, EC 3.3.2.12). Catalysed by oxepin-CoA hydrolase / 3-oxo-5,6-dehydrosuberyl-CoA semialdehyde dehydrogenase: KATP_22080.
(5) 3-Oxo-5,6-dehydrosuberyl-CoA semialdehyde => 3-Oxo-5,6-dehydrosuberyl-CoA. 3-Oxo-5,6-dehydrosuberyl-CoA semialdehyde + NADP+ + H2O <=> 3-Oxo-5,6-dehydrosuberyl-CoA + NADPH + H+ (R09820, EC 1.2.1.91). Catalysed by oxepin-CoA hydrolase / 3-oxo-5,6-dehydrosuberyl-CoA semialdehyde dehydrogenase: KATP_22080.
(6) 3-Oxo-5,6-dehydrosuberyl-CoA => 5-Carboxy-2-pentenoyl-CoA. 3-Oxo-5,6-dehydrosuberyl-CoA + CoA <=> 5-Carboxy-2-pentenoyl-CoA + Acetyl-CoA (R09839, EC 2.3.1.223). Catalysed by 3-oxo-5,6-didehydrosuberyl-CoA/3-oxoadipyl-CoA thiolase: KATP_22180; 2-(1,2-epoxy-1,2-dihydrophenyl)acetyl-CoA isomerase: KATP_22150.
(7) 5-Carboxy-2-pentenoyl-CoA => (3S)-3-Hydroxyadipyl-CoA. 5-Carboxy-2-pentenoyl-CoA + H2O <=> (3S)-3-Hydroxyadipyl-CoA (R06942, EC 4.2.1.17). Catalysed by enoyl-CoA hydratase: KATP_22140.
(8) (3S)-3-Hydroxyadipyl-CoA => 3-Oxoadipyl-CoA. (3S)-3-Hydroxyadipyl-CoA + NAD+ <=> 3-Oxoadipyl-CoA + NADH + H+ (R06941, EC 1.1.1.157). Catalysed by 3-hydroxybutyryl-CoA dehydrogenase: KATP_22160.
(9) 3-Oxoadipyl-CoA => Succinyl-CoA. Succinyl-CoA + Acetyl-CoA <=> CoA + 3-Oxoadipyl-CoA (R00829, EC 2.3.1.174). Catalysed by 3-oxo-5,6-didehydrosuberyl-CoA/3-oxoadipyl-CoA thiolase: KATP_22180.

[Further reactions]
3-(2,3-Dihydroxyphenyl)propanoate => 2-Hydroxy-6-oxonona-2,4-diene-1,9-dioate. 3-(2,3-Dihydroxyphenyl)propanoate + Oxygen <=> 2-Hydroxy-6-oxonona-2,4-diene-1,9-dioate (R04376, EC 1.13.11.16). Catalysed by 2,3-dihydroxyphenylpropionate 1,2-dioxygenase: mhpB.
2-Hydroxy-6-oxonona-2,4-diene-1,9-dioate => Succinate + 2-Hydroxy-2,4-pentadienoate. 2-Hydroxy-2,4-pentadienoate + Succinate <=> 2-Hydroxy-6-oxonona-2,4-diene-1,9-dioate + H2O (R02603, EC 3.7.1.14). Catalysed by 2-hydroxy-6-oxonona-2,4-dienedioate hydrolase: mhpC.
3-(3-Hydroxyphenyl)propanoic acid => 3-(2,3-Dihydroxyphenyl)propanoate. 3-(3-Hydroxyphenyl)propanoic acid + Oxygen + NADH + H+ <=> 3-(2,3-Dihydroxyphenyl)propanoate + H2O + NAD+ (R06786, EC 1.14.13.127). Catalysed by 3-(3-hydroxy-phenyl)propionate hydroxylase: mhpA.
Phenylpropanoate => cis-3-(Carboxy-ethyl)-3,5-cyclo-hexadiene-1,2-diol. Phenylpropanoate + Oxygen + NADH + H+ <=> cis-3-(Carboxy-ethyl)-3,5-cyclo-hexadiene-1,2-diol + NAD+ (R06782, EC 1.14.12.19). Catalysed by 3-phenylpropionate/trans-cinnamate dioxygenase ferredoxin reductase component: KATP_07620, hcaD; 3-phenylpropionate/trans-cinnamate dioxygenase subunit alpha: hcaE; 3-phenylpropionate/trans-cinnamate dioxygenase subunit beta: hcaF; 3-phenylpropionate/trans-cinnamate dioxygenase ferredoxin component: hcaC.
cis-3-(Carboxy-ethyl)-3,5-cyclo-hexadiene-1,2-diol => 3-(2,3-Dihydroxyphenyl)propanoate. cis-3-(Carboxy-ethyl)-3,5-cyclo-hexadiene-1,2-diol + NAD+ <=> 3-(2,3-Dihydroxyphenyl)propanoate + NADH + H+ (R06784, EC 1.3.1.87). Catalysed by 2,3-dihydroxy-2,3-dihydrophenylpropionate dehydrogenase: hcaB.
Phenylacetyl-CoA => Phenylacetic acid. Phenylacetyl-CoA + H2O <=> Phenylacetic acid + CoA (R09840, EC 3.1.2.-). Catalysed by acyl-CoA thioesterase: KATP_22170.
Phenylpyruvate <=> L-Phenylalanine. L-Phenylalanine + 2-Oxoglutarate <=> Phenylpyruvate + L-Glutamate (R00694, EC 2.6.1.1, 2.6.1.57, 2.6.1.9). Catalysed by aspartate aminotransferase: KATP_29810; histidinol-phosphate aminotransferase: hisC (KATP_16120); aromatic-amino-acid transaminase: tyrB (KATP_42170).
D-Phenylalanine => Phenylpyruvate. D-Phenylalanine + H2O + Quinone <=> Phenylpyruvate + Ammonia + Hydroquinone (R01374, EC 1.4.5.1). Catalysed by D-amino-acid dehydrogenase: dadA (KATP_26610).
Phenylacetaldehyde <=> Phenylacetic acid. Phenylacetaldehyde + NAD+ + H2O <=> Phenylacetic acid + NADH + H+ (R02536, EC 1.2.1.39). Catalysed by phenylacetaldehyde dehydrogenase: KATP_21520.
2-Phenylacetamide => Phenylacetic acid. 2-Phenylacetamide + H2O <=> Phenylacetic acid + Ammonia (R02540, EC 3.5.1.4). Catalysed by amidase: KATP_26510, KATP_49390.
L-Phenylalanine => N-Acetyl-L-phenylalanine. Acetyl-CoA + L-Phenylalanine <=> CoA + N-Acetyl-L-phenylalanine (R00693, EC 2.3.1.53). Catalysed by L-phenylalanine/L-methionine N-acetyltransferase: KATP_02960.
L-Phenylalanine => 2-Phenylacetamide. L-Phenylalanine + Oxygen <=> 2-Phenylacetamide + CO2 (R00698, EC 1.11.1.21). Catalysed by catalase-peroxidase: katG (KATP_44140).
Phenethylamine <=> Phenylacetaldehyde. Phenethylamine + Oxygen + H2O <=> Phenylacetaldehyde + Ammonia + Hydrogen peroxide (R02613, EC 1.4.3.21). Catalysed by primary-amine oxidase: tynA (KATP_22070).

[Other genes on the map]
KATP_22190: phenylacetate-coenzyme

[Modules complete in this genome]
Trans-cinnamate degradation, trans-cinnamate => acetyl-CoA (M00545)
